Ethanolamine degradation in Paraburkholderia lycopersici

Class: Amine and polyamine degradation. Proteins placed by automatic annotation (unreviewed entries).

Member: ethanolamine ammonia-lyase (EC 4.3.1.7). Genes: eutB (SAMN05421548_107195, A0A1G6MCR3), eutC (SAMN05421548_107196, A0A1G6MCZ8)
  ethanolamine = acetaldehyde + NH4(+) [RHEA:15313]
